Cysteine biosynthesis in Polymorphospora rubra NBRC 101157

Genome GCF_018324255.1 (Actinomycetota); 6 of 8 orthologous groups present.

- CysN, Sulfate adenylyltransferase large subunit (COG2895; EC 2.7.7.4): Prubr_RS16180 (WP_212826296.1, 434 aa)
- MET3, Sulfate adenylyltransferase small subunit (COG2046; EC 2.7.7.4): Prubr_RS07115 (WP_212822751.1, 515 aa)
- CysC, Adenylylsulfate kinase (COG0529; EC 2.7.1.25): Prubr_RS07115 (WP_212822751.1, 515 aa), Prubr_RS12860 (WP_212825177.1, 184 aa)
- CysH, Phosphoadenylyl sulfate (PAPS) reductase (COG0175; EC 1.8.4.8): Prubr_RS16175 (WP_212826294.1, 303 aa), Prubr_RS17395 (WP_212826724.1, 251 aa)
- CysI, Sulfite reductase beta subunit (hemoprotein) (COG0155; EC 1.8.1.2): Prubr_RS17385 (WP_212826721.1, 564 aa)
- CysK, Cysteine synthase (COG0031; EC 2.5.1.47): Prubr_RS05980 (WP_212822395.1, 321 aa), Prubr_RS06910 (WP_212822692.1, 456 aa), Prubr_RS10865 (WP_212824549.1, 363 aa), Prubr_RS30500 (WP_212818364.1, 324 aa), Prubr_RS30960 (WP_212818495.1, 344 aa)
Not found in this genome: CysJ (COG0369), CysE (COG1045)
